Organism: Microbacterium ginsengiterrae. Proteins placed by automatic annotation (unreviewed entries).

Sub-pathway: AMP from ADP
Step 1 of 1: adenylate kinase (EC 2.7.4.3). Genes: adk (HD600_000633, A0A7W9FAC9)
  AMP + ATP = 2 ADP [RHEA:12973]

Sub-pathway: AMP from adenine
Step 1 of 1: adenine phosphoribosyltransferase (EC 2.4.2.7). Genes: apt (HD600_001469, A0A7W9CCB3)
  AMP + diphosphate = 5-phospho-alpha-D-ribose 1-diphosphate + adenine [RHEA:16609]

Pathway: AMP biosynthesis via salvage pathway (purine metabolism) in Microbacterium ginsengiterrae.
